One subsystem of 1206721.4 (emmamglass/ProbioticsAndWomensHealth), a genome-scale metabolic model of Nocardia asiatica NBRC 100129: 4 reactions and 4 genes.
The model file names no subsystems; reactions are grouped by the subsystem or pathway that their identifiers have in BiGG, VMH, KEGG or MetaCyc, so a group may be only a fragment of its pathway.
The model names genes by KEGG entries, such as msp:Mspyr1_03210. These are probably homologs, not this organism's own genes.

reaction | equation | compartment | EC | gene rule | PMID
acetyl-CoA:2,4-diamino-6-nitrotoluene N-acetyltransferase | 2,4-Diamino-6-nitrotoluene + Acetyl-CoA -> 4-Acetamido-2-amino-6-nitrotoluene + CoA | cytosol | 2.3.1.5 | msp:Mspyr1_03210 | -
rxn07804 | Trinitrotoluene + 2 NADPH + 2 H+ <-> 4-Hydroxylamino-2,6-dinitrotoluene + H2O + 2 NADP | cytosol | 1.-.-.- | pmeg:FNZ07_14645 or nbr:O3I_003105 or pchi:PC41400_01005 | -
rxn07807 | 2 NADH + 2 H+ + Trinitrotoluene <-> H2O + 2 NAD + 4-Hydroxylamino-2,6-dinitrotoluene | cytosol | 1.-.-.- | pmeg:FNZ07_14645 or nbr:O3I_003105 or pchi:PC41400_01005 | -
rxn07832 | 2 NADH + 2 H+ + Trinitrotoluene <-> 2-Hydroxylamino-4,6-dinitrotoluene + H2O + 2 NAD | cytosol | 1.-.-.- | pmeg:FNZ07_14645 or nbr:O3I_003105 or pchi:PC41400_01005 | -

Subsystem: Nitrotoluene degradation